EMBL GEMs Chryseobacterium arachidis DSM 27619: Cell Envelope Biosynthesis
Organism: Chryseobacterium arachidis DSM 27619
122 reactions and 44 genes.
The model file names no subsystems; reactions are grouped by the subsystem or pathway that their identifiers have in BiGG, VMH, KEGG or MetaCyc, so a group may be only a fragment of its pathway.

- Acetoacetyl-ACP + H+ + NADPH <-> (3R)-3-Hydroxyacyl-[acyl-carrier protein] + NADP+ in the cytosol. 3-oxoacyl-[acyl-carrier-protein] reductase (n-C4:0) (EC 1.1.1.100), encoded by WP_072956087.1 or WP_072959552.1 or WP_072962983.1 or WP_072964142.1.
- (3R)-3-Hydroxyacyl-[acyl-carrier protein] -> But-2-enoyl-[acyl-carrier protein] + H2O in the cytosol. 3-hydroxyacyl-[acyl-carrier-protein] dehydratase (n-C4:0) (EC 4.2.1.58), no gene assigned.
- But-2-enoyl-[acyl-carrier protein] + H+ + NADH -> Butyryl-ACP (n-C4:0ACP) + NAD+ in the cytosol. Enoyl-[acyl-carrier-protein] reductase (NADH) (n-C4:0) (EC 2.3.1.-), encoded by WP_062670284.1.
- Butyryl-ACP (n-C4:0ACP) + H+ + Malonyl-[acyl-carrier protein] -> 3-Oxohexanoyl-[acyl-carrier protein] + Acyl carrier protein + CO2 in the cytosol. 3-oxoacyl-[acyl-carrier-protein] synthase (n-C6:0) (EC 2.3.1.86), encoded by WP_072952831.1 or WP_072953921.1 or WP_072955612.1 or WP_072958145.1 or WP_072958173.1 or WP_072964022.1.
- 3-Oxohexanoyl-[acyl-carrier protein] + H+ + NADPH <-> (R)-3-Hydroxyhexanoyl-[acyl-carrier protein] + NADP+ in the cytosol. 3-oxoacyl-[acyl-carrier-protein] reductase (n-C6:0) (EC 2.3.1.86), encoded by WP_072956087.1 or WP_072959552.1 or WP_072962983.1 or WP_072964142.1.
- (R)-3-Hydroxyhexanoyl-[acyl-carrier protein] -> H2O + Trans-Hex-2-enoyl-[acyl-carrier protein] in the cytosol. 3-hydroxyacyl-[acyl-carrier-protein] dehydratase (n-C6:0) (EC 4.2.1.59), no gene assigned.
- H+ + NADH + Trans-Hex-2-enoyl-[acyl-carrier protein] -> Hexanoyl-ACP (n-C6:0ACP) + NAD+ in the cytosol. Enoyl-[acyl-carrier-protein] reductase (NADH) (n-C6:0) (EC 2.3.1.-), encoded by WP_062670284.1.
- H+ + Hexanoyl-ACP (n-C6:0ACP) + Malonyl-[acyl-carrier protein] -> 3-Oxooctanoyl-[acyl-carrier protein] + Acyl carrier protein + CO2 in the cytosol. 3-oxoacyl-[acyl-carrier-protein] synthase (n-C8:0) (EC 2.3.1.86), encoded by WP_072952831.1 or WP_072953921.1 or WP_072955612.1 or WP_072958145.1 or WP_072958173.1 or WP_072964022.1.
- 3-Oxooctanoyl-[acyl-carrier protein] + H+ + NADPH <-> (R)-3-Hydroxyoctanoyl-[acyl-carrier protein] + NADP+ in the cytosol. 3-oxoacyl-[acyl-carrier-protein] reductase (n-C8:0) (EC 2.3.1.86), encoded by WP_072956087.1 or WP_072959552.1 or WP_072962983.1 or WP_072964142.1.
- (R)-3-Hydroxyoctanoyl-[acyl-carrier protein] -> H2O + Trans-Oct-2-enoyl-[acyl-carrier protein] in the cytosol. 3-hydroxyacyl-[acyl-carrier-protein] dehydratase (n-C8:0) (EC 4.2.1.59), no gene assigned.
- H+ + NADH + Trans-Oct-2-enoyl-[acyl-carrier protein] -> NAD+ + Octanoyl-ACP (n-C8:0ACP) in the cytosol. Enoyl-[acyl-carrier-protein] reductase (NADH) (n-C8:0) (EC 2.3.1.-), encoded by WP_062670284.1.
- H+ + Malonyl-[acyl-carrier protein] + Octanoyl-ACP (n-C8:0ACP) -> 3-Oxodecanoyl-[acyl-carrier protein] + Acyl carrier protein + CO2 in the cytosol. 3-oxoacyl-[acyl-carrier-protein] synthase (n-C10:0) (EC 2.3.1.86), encoded by WP_072952831.1 or WP_072953921.1 or WP_072955612.1 or WP_072958145.1 or WP_072958173.1 or WP_072964022.1.
- 3-Oxodecanoyl-[acyl-carrier protein] + H+ + NADPH <-> (R)-3-Hydroxydecanoyl-[acyl-carrier protein] + NADP+ in the cytosol. 3-oxoacyl-[acyl-carrier-protein] reductase (n-C10:0) (EC 2.3.1.86), encoded by WP_072956087.1 or WP_072959552.1 or WP_072962983.1 or WP_072964142.1.
- (R)-3-Hydroxydecanoyl-[acyl-carrier protein] -> H2O + Trans-Dec-2-enoyl-[acyl-carrier protein] in the cytosol. 3-hydroxyacyl-[acyl-carrier-protein] dehydratase (n-C10:0) (EC 4.2.1.59), no gene assigned.
- H+ + NADH + Trans-Dec-2-enoyl-[acyl-carrier protein] -> Decanoyl-ACP (n-C10:0ACP) + NAD+ in the cytosol. Enoyl-[acyl-carrier-protein] reductase (NADH) (n-C10:0) (EC 2.3.1.-), encoded by WP_062670284.1.
- Decanoyl-ACP (n-C10:0ACP) + H+ + Malonyl-[acyl-carrier protein] -> 3-Oxododecanoyl-[acyl-carrier protein] + Acyl carrier protein + CO2 in the cytosol. 3-oxoacyl-[acyl-carrier-protein] synthase (n-C12:0) (EC 2.3.1.86), encoded by WP_072952831.1 or WP_072953921.1 or WP_072955612.1 or WP_072958145.1 or WP_072958173.1 or WP_072964022.1.
- 3-Oxododecanoyl-[acyl-carrier protein] + H+ + NADPH <-> (R)-3-Hydroxydodecanoyl-[acyl-carrier protein] + NADP+ in the cytosol. 3-oxoacyl-[acyl-carrier-protein] reductase (n-C12:0) (EC 2.3.1.86), encoded by WP_072956087.1 or WP_072959552.1 or WP_072962983.1 or WP_072964142.1.
- (R)-3-Hydroxydodecanoyl-[acyl-carrier protein] -> H2O + Trans-Dodec-2-enoyl-[acyl-carrier protein] in the cytosol. 3-hydroxyacyl-[acyl-carrier-protein] dehydratase (n-C12:0) (EC 4.2.1.59), no gene assigned.
- H+ + NADH + Trans-Dodec-2-enoyl-[acyl-carrier protein] -> Dodecanoyl-ACP (n-C12:0ACP) + NAD+ in the cytosol. Enoyl-[acyl-carrier-protein] reductase (NADH) (n-C12:0) (EC 2.3.1.-), encoded by WP_062670284.1.
- Dodecanoyl-ACP (n-C12:0ACP) + H+ + Malonyl-[acyl-carrier protein] -> 3-Oxotetradecanoyl-[acyl-carrier protein] + Acyl carrier protein + CO2 in the cytosol. 3-oxoacyl-[acyl-carrier-protein] synthase (n-C14:0) (EC 2.3.1.86), encoded by WP_072952831.1 or WP_072953921.1 or WP_072955612.1 or WP_072958145.1 or WP_072958173.1 or WP_072964022.1.
- 3-Oxotetradecanoyl-[acyl-carrier protein] + H+ + NADPH <-> (R)-3-Hydroxytetradecanoyl-[acyl-carrier protein] + NADP+ in the cytosol. 3-oxoacyl-[acyl-carrier-protein] reductase (n-C14:0) (EC 2.3.1.86), encoded by WP_072956087.1 or WP_072959552.1 or WP_072962983.1 or WP_072964142.1.
- (R)-3-Hydroxytetradecanoyl-[acyl-carrier protein] -> H2O + Trans-Tetradec-2-enoyl-[acyl-carrier protein] in the cytosol. 3-hydroxyacyl-[acyl-carrier-protein] dehydratase (n-C14:0) (EC 4.2.1.59), no gene assigned.
- H+ + NADH + Trans-Tetradec-2-enoyl-[acyl-carrier protein] -> Myristoyl-ACP (n-C14:0ACP) + NAD+ in the cytosol. Enoyl-[acyl-carrier-protein] reductase (NADH) (n-C14:0) (EC 2.3.1.-), encoded by WP_062670284.1.
- H+ + Malonyl-[acyl-carrier protein] + Myristoyl-ACP (n-C14:0ACP) -> 3-Oxohexadecanoyl-[acyl-carrier protein] + Acyl carrier protein + CO2 in the cytosol. 3-oxoacyl-[acyl-carrier-protein] synthase (n-C16:0) (EC 2.3.1.86), encoded by WP_072952831.1 or WP_072953921.1 or WP_072955612.1 or WP_072958145.1 or WP_072958173.1 or WP_072964022.1.
- 3-Oxohexadecanoyl-[acyl-carrier protein] + H+ + NADPH <-> R-3-hydroxypalmitoyl-[acyl-carrier protein] + NADP+ in the cytosol. 3-oxoacyl-[acyl-carrier-protein] reductase (n-C16:0) (EC 2.3.1.86), encoded by WP_072956087.1 or WP_072959552.1 or WP_072962983.1 or WP_072964142.1.
- R-3-hydroxypalmitoyl-[acyl-carrier protein] -> H2O + Trans-Hexadec-2-enoyl-[acyl-carrier protein] in the cytosol. 3-hydroxyacyl-[acyl-carrier-protein] dehydratase (n-C16:0) (EC 4.2.1.59), no gene assigned.
- H+ + NADH + Trans-Hexadec-2-enoyl-[acyl-carrier protein] -> NAD+ + Palmitoyl-ACP (n-C16:0ACP) in the cytosol. Enoyl-[acyl-carrier-protein] reductase (NADH) (n-C16:0) (EC 1.3.1.9), encoded by WP_062670284.1.
- H+ + Malonyl-[acyl-carrier protein] + Palmitoyl-ACP (n-C16:0ACP) -> 3-Oxooctadecanoyl-[acyl-carrier protein] + Acyl carrier protein + CO2 in the cytosol. 3-oxoacyl-[acyl-carrier-protein] synthase (n-C18:0) (EC 2.3.1.41), encoded by WP_072952831.1 or WP_072953921.1 or WP_072955612.1 or WP_072958145.1 or WP_072958173.1 or WP_072964022.1.
- 3-Oxooctadecanoyl-[acyl-carrier protein] + H+ + NADPH <-> (R)-3-Hydroxyoctadecanoyl-[acyl-carrier protein] + NADP+ in the cytosol. 3-oxoacyl-[acyl-carrier-protein] reductase (n-C18:0) (EC 1.1.1.100), encoded by WP_072956087.1 or WP_072959552.1 or WP_072962983.1 or WP_072964142.1.
- (R)-3-Hydroxyoctadecanoyl-[acyl-carrier protein] -> H2O + Trans-octadec-2-enoyl-[acyl-carrier protein] in the cytosol. 3-hydroxyacyl-[acyl-carrier-protein] dehydratase (n-C18:0) (EC 4.2.1.61), no gene assigned.
- H+ + NADH + Trans-octadec-2-enoyl-[acyl-carrier protein] -> NAD+ + Octadecanoyl-ACP (n-C18:0ACP) in the cytosol. Enoyl-[acyl-carrier-protein] reductase (NADH) (n-C18:0) (EC 1.3.1.9), encoded by WP_062670284.1.
- H+ + NADPH + Trans-octadec-2-enoyl-[acyl-carrier protein] -> NADP+ + Octadecanoyl-ACP (n-C18:0ACP) in the cytosol. Enoyl-[acyl-carrier-protein] reductase (NADPH) (n-C18:0) (EC 1.3.1.10), encoded by WP_062670284.1.
- Acyl carrier protein + ATP + Tetradecanoate (n-C14:0) -> AMP + Myristoyl-ACP (n-C14:0ACP) + Diphosphate in the cytosol. Acyl-[acyl-carrier-protein] synthetase (n-C14:0) (EC 6.2.1.20), encoded by WP_072958093.1.
- H2O + Myristoyl-ACP (n-C14:0ACP) -> Acyl carrier protein + H+ + Tetradecanoate (n-C14:0) in the cytosol. Fatty-acyl-ACP hydrolase (EC 3.1.2.14), encoded by WP_072955242.1.
- Acyl carrier protein + ATP + Tetradecenoate (n-C14:1) -> AMP + Diphosphate + Cis-tetradec-7-enoyl-[acyl-carrier protein] (n-C14:1) in the cytosol. Acyl-[acyl-carrier-protein] synthetase  (n-C14:1) (EC 6.2.1.20), encoded by WP_072958093.1.
- H+ + Malonyl-[acyl-carrier protein] + Cis-tetradec-7-enoyl-[acyl-carrier protein] (n-C14:1) -> 3-oxo-cis-palm-9-eoyl-[acyl-carrier protein] + Acyl carrier protein + CO2 in the cytosol. 3-oxoacyl-[acyl-carrier-protein] synthase (n-C16:1) (EC 2.3.1.41), encoded by WP_072952831.1 or WP_072953921.1 or WP_072955612.1 or WP_072958145.1 or WP_072958173.1 or WP_072964022.1.
- 3-oxo-cis-palm-9-eoyl-[acyl-carrier protein] + H+ + NADPH -> (R)-3-hydroxy-cis-palm-9-eoyl-[acyl-carrier protein] + NADP+ in the cytosol. 3-oxoacyl-[acyl-carrier-protein] reductase (n-C16:1) (EC 1.1.1.100), encoded by WP_072956087.1 or WP_072959552.1 or WP_072962983.1 or WP_072964142.1.
- (R)-3-hydroxy-cis-palm-9-eoyl-[acyl-carrier protein] -> H2O + Trans-3-cis-9-palmitoleoyl-[acyl-carrier protein] in the cytosol. 3-hydroxyacyl-[acyl-carrier-protein] dehydratase (n-C16:1) (EC 4.2.1.61), no gene assigned.
- H+ + NADH + Trans-3-cis-9-palmitoleoyl-[acyl-carrier protein] -> Cis-hexadec-9-enoyl-[acyl-carrier protein] (n-C16:1) + NAD+ in the cytosol. Enoyl-[acyl-carrier-protein] reductase (NADH) (n-C16:1) (EC 1.3.1.9), encoded by WP_062670284.1.
- H+ + Cis-hexadec-9-enoyl-[acyl-carrier protein] (n-C16:1) + Malonyl-[acyl-carrier protein] -> 3-oxo-cis-vacc-11-enoyl-[acyl-carrier protein] + Acyl carrier protein + CO2 in the cytosol. 3-oxoacyl-[acyl-carrier-protein] synthase (n-C18:1) (EC 2.3.1.179), encoded by WP_072952831.1 or WP_072953921.1 or WP_072955612.1 or WP_072958145.1 or WP_072958173.1 or WP_072964022.1.
- 3-oxo-cis-vacc-11-enoyl-[acyl-carrier protein] + H+ + NADPH -> (R)-3-hydroxy-cis-vacc-11-enoyl-[acyl-carrier protein] + NADP+ in the cytosol. 3-oxoacyl-[acyl-carrier-protein] reductase (n-C18:1) (EC 1.1.1.100), encoded by WP_072956087.1 or WP_072959552.1 or WP_072962983.1 or WP_072964142.1.
- (R)-3-hydroxy-cis-vacc-11-enoyl-[acyl-carrier protein] -> H2O + Trans-3-cis-11-vacceoyl-[acyl-carrier protein] in the cytosol. 3-hydroxyacyl-[acyl-carrier-protein] dehydratase (n-C18:1) (EC 4.2.1.61), no gene assigned.
- H+ + NADH + Trans-3-cis-11-vacceoyl-[acyl-carrier protein] -> NAD+ + Cis-octadec-11-enoyl-[acyl-carrier protein] (n-C18:1) in the cytosol. Enoyl-[acyl-carrier-protein] reductase (NADH) (n-C18:1) (EC 1.3.1.9), encoded by WP_062670284.1.
- H+ + NADPH + Trans-3-cis-11-vacceoyl-[acyl-carrier protein] -> NADP+ + Cis-octadec-11-enoyl-[acyl-carrier protein] (n-C18:1) in the cytosol. Enoyl-[acyl-carrier-protein] reductase (NADPH) (n-C18:1) (EC 1.3.1.10), encoded by WP_062670284.1.
- Acyl carrier protein + ATP + Hexadecanoate (n-C16:0) -> AMP + Palmitoyl-ACP (n-C16:0ACP) + Diphosphate in the cytosol. Acyl-[acyl-carrier-protein] synthetase  (n-C16:0) (EC 6.2.1.20), encoded by WP_072958093.1.
- H2O + Palmitoyl-ACP (n-C16:0ACP) -> Acyl carrier protein + H+ + Hexadecanoate (n-C16:0) in the cytosol. Fatty-acyl-ACP hydrolase (EC 3.1.2.14), encoded by WP_072955242.1.
- Acyl carrier protein + ATP + Hexadecenoate (n-C16:1) -> AMP + Cis-hexadec-9-enoyl-[acyl-carrier protein] (n-C16:1) + Diphosphate in the cytosol. Acyl-[acyl-carrier-protein] synthetase  (n-C16:1), encoded by WP_072958093.1.
- H2O + Cis-hexadec-9-enoyl-[acyl-carrier protein] (n-C16:1) -> Acyl carrier protein + H+ + Hexadecenoate (n-C16:1) in the cytosol. Fatty-acyl-ACP hydrolase (EC 3.1.2.14), encoded by WP_072955242.1.
- Acyl carrier protein + ATP + Octadecenoate (n-C18:1) -> AMP + Cis-octadec-11-enoyl-[acyl-carrier protein] (n-C18:1) + Diphosphate in the cytosol. Acyl-[acyl-carrier-protein] synthetase  (n-C18:1), encoded by WP_072958093.1.
- Acyl carrier protein + ATP + Octadecanoate (n-C18:0) -> AMP + Octadecanoyl-ACP (n-C18:0ACP) + Diphosphate in the cytosol. Acyl-[acyl-carrier-protein] synthetase  (n-C18:0) (EC 6.2.1.20), encoded by WP_072958093.1.
- Acyl carrier protein + ATP + Dodecanoate (n-C12:0) -> AMP + Dodecanoyl-ACP (n-C12:0ACP) + Diphosphate in the cytosol. Acyl-[acyl-carrier-protein] synthetase  (n-C12:0) (EC 6.2.1.), encoded by WP_072958093.1.
- Dodecanoyl-ACP (n-C12:0ACP) + H2O -> Acyl carrier protein + Dodecanoate (n-C12:0) + H+ in the cytosol. Fatty-acyl-ACP hydrolase (EC 3.1.2.21), encoded by WP_072955242.1.
- Acyl carrier protein + ATP + Decanoate (n-C10:0) -> AMP + Decanoyl-ACP (n-C10:0ACP) + Diphosphate in the cytosol. Acyl-[acyl-carrier-protein] synthetase  (n-C10:0) (EC 6.2.1.20), encoded by WP_072958093.1.
- Decanoyl-ACP (n-C10:0ACP) + H2O -> Acyl carrier protein + Decanoate (n-C10:0) + H+ in the cytosol. Fatty-acyl-ACP hydrolase (EC 3.1.2.21), encoded by WP_072955242.1.
- Acyl carrier protein + ATP + Octanoate (n-C8:0) -> AMP + Octanoyl-ACP (n-C8:0ACP) + Diphosphate in the cytosol. Acyl-[acyl-carrier-protein] synthetase  (n-C8:0) (EC 6.2.1.), encoded by WP_072958093.1.
- H2O + Octanoyl-ACP (n-C8:0ACP) -> Acyl carrier protein + H+ + Octanoate (n-C8:0) in the cytosol. Fatty-acyl-ACP hydrolase (EC 3.1.2.21), encoded by WP_072955242.1.
- H+ + NADPH + Trans-3-cis-9-palmitoleoyl-[acyl-carrier protein] -> Cis-hexadec-9-enoyl-[acyl-carrier protein] (n-C16:1) + NADP+ in the cytosol. Enoyl-[acyl-carrier-protein] reductase (NADPH) (n-C16:1) (EC 1.3.1.10), encoded by WP_062670284.1.
- H2O + Cis-tetradec-7-enoyl-[acyl-carrier protein] (n-C14:1) -> Acyl carrier protein + H+ + Tetradecenoate (n-C14:1) in the cytosol. Fatty-acyl-ACP hydrolase (EC 3.1.2.14), encoded by WP_072955242.1.
- H+ + NADPH + Trans-Hexadec-2-enoyl-[acyl-carrier protein] -> NADP+ + Palmitoyl-ACP (n-C16:0ACP) in the cytosol. Enoyl-[acyl-carrier-protein] reductase (NADPH) (n-C16:0) (EC 1.3.1.10), encoded by WP_062670284.1.
- H+ + NADPH + Trans-Tetradec-2-enoyl-[acyl-carrier protein] -> Myristoyl-ACP (n-C14:0ACP) + NADP+ in the cytosol. Enoyl-[acyl-carrier-protein] reductase (NADPH) (n-C14:0) (EC 2.3.1.86), encoded by WP_062670284.1.
- H+ + NADPH + Trans-Dodec-2-enoyl-[acyl-carrier protein] -> Dodecanoyl-ACP (n-C12:0ACP) + NADP+ in the cytosol. Enoyl-[acyl-carrier-protein] reductase (NADPH) (n-C12:0) (EC 2.3.1.86), encoded by WP_062670284.1.
- H+ + NADPH + Trans-Dec-2-enoyl-[acyl-carrier protein] -> Decanoyl-ACP (n-C10:0ACP) + NADP+ in the cytosol. Enoyl-[acyl-carrier-protein] reductase (NADPH) (n-C10:0) (EC 2.3.1.86), encoded by WP_062670284.1.
- Trans-Dec-2-enoyl-[acyl-carrier protein] <-> Cis-dec-3-enoyl-[acyl-carrier protein] (n-C10:1) in the cytosol. Trans-2-decenoyl-ACP isomerase, no gene assigned.
- Cis-dec-3-enoyl-[acyl-carrier protein] (n-C10:1) + H+ + Malonyl-[acyl-carrier protein] -> 3-oxo-cis-dodec-5-enoyl-[acyl-carrier protein] + Acyl carrier protein + CO2 in the cytosol. 3-oxoacyl-[acyl-carrier-protein] synthase (n-C12:1) (EC 2.3.1.41), encoded by WP_072952831.1 or WP_072953921.1 or WP_072955612.1 or WP_072958145.1 or WP_072958173.1 or WP_072964022.1.
- 3-oxo-cis-dodec-5-enoyl-[acyl-carrier protein] + H+ + NADPH -> (R)-3-hydroxy-cis-dodec-5-enoyl-[acyl-carrier protein] + NADP+ in the cytosol. 3-oxoacyl-[acyl-carrier-protein] reductase (n-C12:1) (EC 1.1.1.100), encoded by WP_072956087.1 or WP_072959552.1 or WP_072962983.1 or WP_072964142.1.
- (R)-3-hydroxy-cis-dodec-5-enoyl-[acyl-carrier protein] -> H2O + Trans-3-cis-5-dodecenoyl-[acyl-carrier protein] in the cytosol. 3-hydroxyacyl-[acyl-carrier-protein] dehydratase (n-C12:1) (EC 4.2.1.61), no gene assigned.
- H+ + NADH + Trans-3-cis-5-dodecenoyl-[acyl-carrier protein] -> Cis-dodec-5-enoyl-[acyl-carrier protein] (n-C12:1) + NAD+ in the cytosol. Enoyl-[acyl-carrier-protein] reductase (NADH) (n-C12:1) (EC 1.3.1.9), encoded by WP_062670284.1.
- Cis-dodec-5-enoyl-[acyl-carrier protein] (n-C12:1) + H+ + Malonyl-[acyl-carrier protein] -> 3-oxo-cis-myristol-7-eoyl-[acyl-carrier protein] + Acyl carrier protein + CO2 in the cytosol. 3-oxoacyl-[acyl-carrier-protein] synthase (n-C14:1) (EC 2.3.1.41), encoded by WP_072952831.1 or WP_072953921.1 or WP_072955612.1 or WP_072958145.1 or WP_072958173.1 or WP_072964022.1.
- 3-oxo-cis-myristol-7-eoyl-[acyl-carrier protein] + H+ + NADPH -> (R)-3-hydroxy-cis-myristol-7-eoyl-[acyl-carrier protein] + NADP+ in the cytosol. 3-oxoacyl-[acyl-carrier-protein] reductase (n-C14:1) (EC 1.1.1.100), encoded by WP_072956087.1 or WP_072959552.1 or WP_072962983.1 or WP_072964142.1.
- (R)-3-hydroxy-cis-myristol-7-eoyl-[acyl-carrier protein] -> H2O + Trans-3-cis-7-myristoleoyl-[acyl-carrier protein] in the cytosol. 3-hydroxyacyl-[acyl-carrier-protein] dehydratase (n-C14:1) (EC 4.2.1.61), no gene assigned.
- H+ + NADH + Trans-3-cis-7-myristoleoyl-[acyl-carrier protein] -> NAD+ + Cis-tetradec-7-enoyl-[acyl-carrier protein] (n-C14:1) in the cytosol. Enoyl-[acyl-carrier-protein] reductase (NADH) (n-C14:1) (EC 1.3.1.9), encoded by WP_062670284.1.
- H+ + NADPH + Trans-3-cis-7-myristoleoyl-[acyl-carrier protein] -> NADP+ + Cis-tetradec-7-enoyl-[acyl-carrier protein] (n-C14:1) in the cytosol. Enoyl-[acyl-carrier-protein] reductase (NADPH) (n-C14:1) (EC 1.3.1.10), encoded by WP_062670284.1.
- H+ + NADPH + Trans-3-cis-5-dodecenoyl-[acyl-carrier protein] -> Cis-dodec-5-enoyl-[acyl-carrier protein] (n-C12:1) + NADP+ in the cytosol. Enoyl-[acyl-carrier-protein] reductase (NADPH) (n-C12:1) (EC 1.3.1.10), encoded by WP_062670284.1.
- H+ + NADPH + Trans-Oct-2-enoyl-[acyl-carrier protein] -> NADP+ + Octanoyl-ACP (n-C8:0ACP) in the cytosol. Enoyl-[acyl-carrier-protein] reductase (NADPH) (n-C8:0) (EC 2.3.1.86), encoded by WP_062670284.1.
- H+ + NADPH + Trans-Hex-2-enoyl-[acyl-carrier protein] -> Hexanoyl-ACP (n-C6:0ACP) + NADP+ in the cytosol. Enoyl-[acyl-carrier-protein] reductase (NADPH) (n-C6:0) (EC 2.3.1.86), encoded by WP_062670284.1.
- But-2-enoyl-[acyl-carrier protein] + H+ + NADPH -> Butyryl-ACP (n-C4:0ACP) + NADP+ in the cytosol. Enoyl-[acyl-carrier-protein] reductase (NADPH) (n-C4:0) (EC 2.3.1.86), encoded by WP_062670284.1.
- 2 D-Alanine + ATP <-> ADP + D-Alanyl-D-alanine + H+ + Phosphate in the cytosol. D-alanine-D-alanine ligase (reversible) (EC 6.3.2.4), encoded by WP_072957311.1.
- D-Alanyl-D-alanine + ATP + UDP-N-acetylmuramoyl-L-alanyl-D-gamma-glutamyl-meso-2,6-diaminopimelate -> ADP + H+ + Phosphate + UDP-N-acetylmuramoyl-L-alanyl-D-glutamyl-meso-2,6-diaminopimeloyl-D-alanyl-D-alanine in the cytosol. UDP-N-acetylmuramoyl-L-alanyl-D-glutamyl-meso-2,6-diaminopimeloyl-D-alanyl-D-alanine synthetase (EC 6.3.2.10), encoded by WP_072952801.1.
- Undecaprenyl phosphate + UDP-N-acetylmuramoyl-L-alanyl-D-glutamyl-meso-2,6-diaminopimeloyl-D-alanyl-D-alanine -> Undecaprenyl-diphospho-N-acetylmuramoyl-L-alanyl-D-glutamyl-meso-2,6-diaminopimeloyl-D-alanyl-D-alanine + UMP in the cytosol. Phospho-N-acetylmuramoyl-pentapeptide-transferase (meso-2,6-diaminopimelate) (EC 2.7.8.13), encoded by WP_072963783.1.
- UDP-N-acetyl-D-glucosamine + Undecaprenyl-diphospho-N-acetylmuramoyl-L-alanyl-D-glutamyl-meso-2,6-diaminopimeloyl-D-alanyl-D-alanine -> H+ + Undecaprenyl-diphospho-N-acetylmuramoyl-(N-acetylglucosamine)-L-ala-D-glu-meso-2,6-diaminopimeloyl-D-ala-D-ala + UDP in the cytosol. UDP-N-acetylglucosamine-N-acetylmuramyl-(pentapeptide)pyrophosphoryl-undecaprenol N-acetylglucosamine transferase (EC 2.4.1.227), encoded by WP_072963795.1.
- ATP [cytosol] + CoA [cytosol] + Decanoate (n-C10:0) [periplasm] + H+ [periplasm] -> AMP [cytosol] + Decanoyl-CoA (n-C10:0CoA) [cytosol] + H+ [cytosol] + Diphosphate [cytosol]. Fatty-acid-CoA ligase (decanoate transport via vectoral Co-A coupling), encoded by WP_072954393.1.
- ATP [cytosol] + CoA [cytosol] + Dodecanoate (n-C12:0) [periplasm] + H+ [periplasm] -> AMP [cytosol] + Dodecanoyl-CoA (n-C12:0CoA) [cytosol] + H+ [cytosol] + Diphosphate [cytosol]. Fatty-acid-CoA ligase (dodecanoate transport via vectoral Co-A coupling), encoded by WP_072954393.1.
- ATP [cytosol] + CoA [cytosol] + H+ [periplasm] + Tetradecanoate (n-C14:0) [periplasm] -> AMP [cytosol] + H+ [cytosol] + Diphosphate [cytosol] + Tetradecanoyl-CoA (n-C14:0CoA) [cytosol]. Fatty-acid-CoA ligase (tetradecanoate transport via vectoral Co-A coupling), encoded by WP_072954393.1.
- H2O + Tetradecanoyl-CoA (n-C14:0CoA) -> CoA + H+ + Tetradecanoate (n-C14:0) in the cytosol. Fatty-acid-CoA thioesterase (tetradecanoate) (EC 3.1.2.2), encoded by WP_072958261.1.
- ATP [cytosol] + CoA [cytosol] + H+ [periplasm] + Tetradecenoate (n-C14:1) [periplasm] -> AMP [cytosol] + H+ [cytosol] + Diphosphate [cytosol] + Tetradecenoyl-CoA (n-C14:1CoA) [cytosol]. Fatty-acid-CoA ligase (tetradecenoate transport via vectoral Co-A coupling), encoded by WP_072954393.1.
- ATP [cytosol] + CoA [cytosol] + H+ [periplasm] + Hexadecanoate (n-C16:0) [periplasm] -> AMP [cytosol] + H+ [cytosol] + Palmitoyl-CoA (n-C16:0CoA) [cytosol] + Diphosphate [cytosol]. Fatty-acid-CoA ligase (hexadecanoate transport via vectoral Co-A coupling), encoded by WP_072954393.1.
- H2O + Palmitoyl-CoA (n-C16:0CoA) -> CoA + H+ + Hexadecanoate (n-C16:0) in the cytosol. Fatty-acid-CoA thioesterase (hexadecanoate) (EC 3.1.2.22), encoded by WP_072958261.1.
- ATP [cytosol] + CoA [cytosol] + H+ [periplasm] + Hexadecenoate (n-C16:1) [periplasm] -> AMP [cytosol] + H+ [cytosol] + Hexadecenoyl-CoA (n-C16:1CoA) [cytosol] + Diphosphate [cytosol]. Fatty-acid-CoA ligase (hexadecenoate transport via vectoral Co-A coupling), encoded by WP_072954393.1.
- H2O + Hexadecenoyl-CoA (n-C16:1CoA) -> CoA + H+ + Hexadecenoate (n-C16:1) in the cytosol. Fatty-acid-CoA thioesterase (hexadecenoate), encoded by WP_072958261.1.
- ATP [cytosol] + CoA [cytosol] + H+ [periplasm] + Octadecanoate (n-C18:0) [periplasm] -> AMP [cytosol] + H+ [cytosol] + Diphosphate [cytosol] + Stearoyl-CoA (n-C18:0CoA) [cytosol]. Fatty-acid-CoA ligase (octadecanoate transport via vectoral Co-A coupling), encoded by WP_072954393.1.
- ATP [cytosol] + CoA [cytosol] + H+ [periplasm] + Octadecenoate (n-C18:1) [periplasm] -> AMP [cytosol] + H+ [cytosol] + Octadecenoyl-CoA (n-C18:1CoA) [cytosol] + Diphosphate [cytosol]. Fatty-acid-CoA ligase (octadecenoate transport via vectoral Co-A coupling), encoded by WP_072954393.1.
- ATP [cytosol] + CoA [cytosol] + H+ [periplasm] + Hexanoate (n-C6:0) [periplasm] -> AMP [cytosol] + H+ [cytosol] + Hexanoyl-CoA (n-C6:0CoA) [cytosol] + Diphosphate [cytosol]. Fatty-acid-CoA ligase (hexanoate transport via vectoral Co-A coupling), encoded by WP_072954393.1.
- ATP [cytosol] + CoA [cytosol] + H+ [periplasm] + Octanoate (n-C8:0) [periplasm] -> AMP [cytosol] + H+ [cytosol] + Octanoyl-CoA (n-C8:0CoA) [cytosol] + Diphosphate [cytosol]. Fatty-acid-CoA ligase (octanoate transport via vectoral Co-A coupling), encoded by WP_072954393.1.
- Acetyl-CoA + D-Glucosamine 1-phosphate -> N-Acetyl-D-glucosamine 1-phosphate + CoA + H+ in the cytosol. Glucosamine-1-phosphate N-acetyltransferase (EC 2.3.1.157), encoded by WP_072961775.1.
- N-Acetyl-D-glucosamine 1-phosphate + H+ + UTP -> Diphosphate + UDP-N-acetyl-D-glucosamine in the cytosol. UDP-N-acetylglucosamine diphosphorylase (EC 2.7.7.23), encoded by WP_072961775.1.
- UDP-N-acetyl-D-glucosamine + Undecaprenyl phosphate -> UMP + Undecaprenyl diphospho N-acetyl-glucosamine in the cytosol. UDP-N-acetylglucosamine:undecaprenylphosphate N-acetylglucosamine -1-phosphate transferase, encoded by WP_072958056.1 or WP_072964015.1.
- Phosphoenolpyruvate + UDP-N-acetyl-D-glucosamine -> Phosphate + UDP-N-acetyl-3-O-(1-carboxyvinyl)-D-glucosamine in the cytosol. UDP-N-acetylglucosamine 1-carboxyvinyltransferase (EC 2.5.1.7), encoded by WP_072954704.1.
- H+ + NADPH + UDP-N-acetyl-3-O-(1-carboxyvinyl)-D-glucosamine -> NADP+ + UDP-N-acetylmuramate in the cytosol. UDP-N-acetylenolpyruvoylglucosamine reductase (EC 1.3.1.98), encoded by WP_072955771.1.
- L-Alanine + ATP + UDP-N-acetylmuramate -> ADP + H+ + Phosphate + UDP-N-acetylmuramoyl-L-alanine in the cytosol. UDP-N-acetylmuramoyl-L-alanine synthetase (EC 6.3.2.8), encoded by WP_072952660.1 or WP_072963798.1.
- ATP + D-Glutamate + UDP-N-acetylmuramoyl-L-alanine -> ADP + H+ + Phosphate + UDP-N-acetylmuramoyl-L-alanyl-D-glutamate in the cytosol. UDP-N-acetylmuramoyl-L-alanyl-D-glutamate synthetase (EC 6.3.2.9), encoded by WP_072963786.1.
- Meso-2,6-Diaminoheptanedioate + ATP + UDP-N-acetylmuramoyl-L-alanyl-D-glutamate -> ADP + H+ + Phosphate + UDP-N-acetylmuramoyl-L-alanyl-D-gamma-glutamyl-meso-2,6-diaminopimelate in the cytosol. UDP-N-acetylmuramoyl-L-alanyl-D-glutamyl-meso-2,6-diaminopimelate synthetase (EC 6.3.2.13), encoded by WP_072963780.1.
- DTTP + D-Glucose 1-phosphate + H+ -> DTDPglucose + Diphosphate in the cytosol. Glucose-1-phosphate thymidylyltransferase (EC 2.7.7.24), encoded by WP_072953709.1.
- DTDPglucose -> DTDP-4-dehydro-6-deoxy-D-glucose + H2O in the cytosol. DTDPglucose 4,6-dehydratase (EC 4.2.1.46), encoded by WP_072953707.1 or WP_072964033.1 or WP_083531608.1.
- DTDP-4-dehydro-6-deoxy-D-glucose -> DTDP-4-dehydro-6-deoxy-L-mannose in the cytosol. DTDP-4-dehydrorhamnose 3,5-epimerase (EC 5.1.3.13), encoded by WP_072964013.1.
- DTDP-4-dehydro-6-deoxy-L-mannose + H+ + NADPH -> DTDP-L-rhamnose + NADP+ in the cytosol. DTDP-4-dehydrorhamnose reductase (EC 1.1.1.133), encoded by WP_072958030.1.
- D-Glucose 1-phosphate + H+ + UTP -> Diphosphate + UDPglucose in the cytosol. UTP-glucose-1-phosphate uridylyltransferase (irreversible) (EC 2.7.7.9), encoded by WP_072953406.1.
- H2O + 2 NAD+ + UDPglucose -> 3 H+ + 2 NADH + UDP-D-glucuronate in the cytosol. UDPglucose 6-dehydrogenase (EC 1.1.1.22), encoded by WP_072954287.1.
- D-Fructose 6-phosphate + L-Glutamine -> D-Glucosamine 6-phosphate + L-Glutamate in the cytosol. Glutamine-fructose-6-phosphate transaminase (EC 2.6.1.16), encoded by WP_072957891.1.
- D-Glucosamine 1-phosphate <-> D-Glucosamine 6-phosphate in the cytosol. Phosphoglucosamine mutase (EC 5.4.2.10), no gene assigned.
- D-Glutamate <-> L-Glutamate in the cytosol. Glutamate racemase (EC 5.1.1.3), encoded by WP_072957325.1.
- 2 Undecaprenyl-diphospho-N-acetylmuramoyl-(N-acetylglucosamine)-L-ala-D-glu-meso-2,6-diaminopimeloyl-D-ala-D-ala -> 2 H+ + Two linked disacharide pentapeptide murein units (uncrosslinked, middle of chain) + 2 Undecaprenyl diphosphate in the extracellular space. Murein polymerizing transglycosylase, encoded by WP_072960846.1.
- Two linked disacharide pentapeptide murein units (uncrosslinked, middle of chain) -> D-Alanine + Two disacharide linked murein units, pentapeptide crosslinked tetrapeptide (A2pm->D-ala) (middle of chain) in the extracellular space. Murein crosslinking transpeptidase 1A:(A2pm->D-ala) (periplasm), encoded by WP_072960846.1.
- Two linked disacharide pentapeptide murein units (uncrosslinked, middle of chain) -> D-Alanyl-D-alanine + Two disacharide linked murein units, pentapeptide corsslinked tripeptide (A2pm->A2pm) (middle of chain) in the extracellular space. Murein crosslinking transpeptidase 1B:(A2pm->A2pm) (periplasm), encoded by WP_072960846.1.
- Two linked disacharide pentapeptide murein units (uncrosslinked, middle of chain) + Undecaprenyl-diphospho-N-acetylmuramoyl-(N-acetylglucosamine)-L-ala-D-glu-meso-2,6-diaminopimeloyl-D-ala-D-ala -> H+ + Three linked disacharide pentapeptide murein units (uncrosslinked, middle of chain) + Undecaprenyl diphosphate in the extracellular space. Murein polymerizing transglycosylase 2 (three linked units), encoded by WP_072960846.1.
- Three linked disacharide pentapeptide murein units (uncrosslinked, middle of chain) -> 2 D-Alanine + Three disacharide linked murein units (pentapeptide crosslinked tetrapeptide (A2pm->D-ala) tetrapeptide corsslinked tetrapeptide (A2pm->D-ala)) (middle of chain) in the extracellular space. Murein crosslinking transpeptidase 1A:(A2pm->D-ala) (periplasm), encoded by WP_072960846.1.
- H2O + Undecaprenyl diphosphate -> H+ + Phosphate + Undecaprenyl phosphate in the extracellular space. Undecaprenyl-diphosphatase (periplasm), encoded by WP_072952948.1.
- H2O + Undecaprenyl diphosphate -> H+ + Phosphate + Undecaprenyl phosphate in the cytosol. Undecaprenyl-diphosphatase, encoded by WP_072952948.1.
- Undecaprenyl phosphate + Uridine 5''-diphospho-{beta}-4-deoxy-4-amino-L-arabinose -> Undecaprenyl phosphate-4-amino-4-deoxy-L-arabinose + UDP in the cytosol. Undecaprenyl phosphate 4-amino-4-deoxy L-arabinose synthase, encoded by WP_072953730.1.
- H2O + Undecaprenyl diphosphate -> H+ + Phosphate + Undecaprenyl phosphate in the periplasm. Undecaprenyl-diphosphatase (periplasm), encoded by WP_072952948.1.
- UDPgalactose -> UDP-D-galacto-1,4-furanose in the cytosol. UDPgalactopyranose mutase (EC 5.4.99.9), encoded by WP_072960956.1.
- GDP-D-mannose + H2O -> GMP + 2 H+ + D-Mannose 1-phosphate in the cytosol. GDP-mannose phyrophosphatase (EC 3.6.1.21), encoded by WP_072956298.1.
- GDP + H+ + D-Mannose 1-phosphate -> GDP-D-mannose + Phosphate in the cytosol. Mannose-1-phosphate guanylyltransferase (GDP) (EC 2.7.7.22), encoded by WP_072962416.1.

Genes: WP_072956087.1, WP_072959552.1, WP_072962983.1, WP_072964142.1, WP_072952831.1, WP_072953921.1, WP_072955612.1, WP_072958145.1, WP_072958173.1, WP_072964022.1, WP_072958093.1, WP_072958056.1, WP_072964015.1, WP_072957311.1, WP_062670284.1, WP_072955242.1, WP_072958261.1, WP_072954393.1, WP_072961775.1, WP_072953709.1, WP_072953406.1, WP_072956298.1, WP_072957891.1, WP_072957325.1, WP_072962416.1, WP_072960846.1, WP_072963783.1, WP_072964013.1, WP_072958030.1, WP_072953707.1, WP_072964033.1, WP_083531608.1, WP_072963780.1, WP_072954704.1, WP_072963795.1, WP_072963786.1, WP_072952660.1, WP_072963798.1, WP_072955771.1, WP_072952948.1, WP_072960956.1, WP_072954287.1, WP_072952801.1, WP_072953730.1